Arginine biosynthesis in Litorilituus sediminis JCM 17549

Genome GCF_004295665.1 (Gammaproteobacteria); 11 of 12 orthologous groups present.

- ArgA, N-acetylglutamate synthase (COG1246; EC 2.3.1.1): EMK97_RS09175 (WP_130601474.1, 440 aa), EMK97_RS09180 (WP_130601476.1, 649 aa)
  L-glutamate + acetyl-CoA = N-acetyl-L-glutamate + CoA + H(+)
- ArgB, N-acetylglutamate kinase (COG0548; EC 2.7.2.8): EMK97_RS09175 (WP_130601474.1, 440 aa), EMK97_RS09195 (WP_130601482.1, 256 aa), EMK97_RS14020 (WP_130603208.1, 281 aa)
  N-acetyl-L-glutamate + ATP = N-acetyl-L-glutamyl 5-phosphate + ADP
- ArgC, N-acetyl-gamma-glutamylphosphate reductase (COG0002; EC 1.2.1.38): EMK97_RS09200 (WP_130601484.1, 344 aa), EMK97_RS14025 (WP_130603210.1, 354 aa)
  N-acetyl-L-glutamate 5-semialdehyde + phosphate + NADP(+) = N-acetyl-L-glutamyl 5-phosphate + NADPH + H(+)
- ArgD, Acetylornithine aminotransferase (COG0160; EC 2.6.1.11): EMK97_RS10180 (WP_130601822.1, 772 aa)
  N(2)-acetyl-L-ornithine + 2-oxoglutarate = N-acetyl-L-glutamate 5-semialdehyde + L-glutamate
- ArgD, Acetylornithine aminotransferase (COG4992; EC 2.6.1.11;EC 2.6.1.17): EMK97_RS14045 (WP_130603218.1, 404 aa)
  N(2)-acetyl-L-ornithine + 2-oxoglutarate = N-acetyl-L-glutamate 5-semialdehyde + L-glutamate; N-succinyl-(2S,6S)-2,6-diaminopimelate + 2-oxoglutarate = (S)-2-succinylamino-6-oxoheptanedioate + L-glutamate
- ArgE, Acetylornithine deacetylase (COG0624; EC 3.5.1.16): EMK97_RS02990 (WP_130599314.1, 403 aa), EMK97_RS06500 (WP_130600524.1, 386 aa), EMK97_RS07330 (WP_130600812.1, 505 aa), EMK97_RS09205 (WP_130601486.1, 382 aa)
  N(2)-acetyl-L-ornithine + H2O = L-ornithine + acetate
- CarA, Carbamoylphosphate synthase small subunit (COG0505; EC 6.3.5.5): EMK97_RS00190 (WP_130598318.1, 383 aa)
  hydrogencarbonate + L-glutamine + 2 ATP + H2O = carbamoyl phosphate + L-glutamate + 2 ADP + phosphate + 2 H(+)
- CarB, Carbamoylphosphate synthase large subunit (COG0458; EC 6.3.5.5): EMK97_RS00195 (WP_130598320.1, 1072 aa)
  hydrogencarbonate + L-glutamine + 2 ATP + H2O = carbamoyl phosphate + L-glutamate + 2 ADP + phosphate + 2 H(+)
- ArgF, Ornithine carbamoyltransferase (COG0078; EC 2.1.3.3): EMK97_RS09190 (WP_130601480.1, 321 aa)
  carbamoyl phosphate + L-ornithine = L-citrulline + phosphate + H(+)
- ArgG, Argininosuccinate synthase (COG0137; EC 6.3.4.5): EMK97_RS09185 (WP_130601478.1, 409 aa)
  L-citrulline + L-aspartate + ATP = 2-(N(omega)-L-arginino)succinate + AMP + diphosphate + H(+)
- ArgH, Argininosuccinate lyase (COG0165; EC 4.3.2.1): EMK97_RS09180 (WP_130601476.1, 649 aa)
  2-(N(omega)-L-arginino)succinate = fumarate + L-arginine
Not found in this genome: ArgJ (COG1364)
